Lysine degradation - Tritonibacter mobilis
KEGG pathway rmb00310
Organism: Tritonibacter mobilis (Prokaryotes > Bacteria > Alphaproteobacteria > Tritonibacter)
The steps and any description are KEGG's general ones. This genome's genes are matched to them by orthology.
Class: Metabolism > Amino acid metabolism

## Reactions
* 5-Oxopentanoate <=> Glutarate. 5-Oxopentanoate + NAD+ + H2O <=> Glutarate + NADH + H+ (R02401, EC 1.2.1.20). Catalysed by succinate-semialdehyde dehydrogenase / glutarate-semialdehyde dehydrogenase: gabD (K529_011935), K529_014345, K529_015840, gabD (K529_016615), gabD (K529_021070), K529_022075.
* (S)-2-Hydroxyglutarate => 2-Oxoglutarate. (S)-2-Hydroxyglutarate + Quinone <=> 2-Oxoglutarate + Hydroquinone (R12217, EC 1.1.5.13). Catalysed by (S)-2-hydroxyglutarate dehydrogenase: K529_016590.
* Glutaryl-CoA => Crotonoyl-CoA. Glutaryl-CoA + Electron-transferring flavoprotein <=> Crotonoyl-CoA + Reduced electron-transferring flavoprotein + CO2 (R02488, EC 1.3.8.6). Catalysed by glutaryl-CoA dehydrogenase: K529_007065.
* Crotonoyl-CoA => (S)-3-Hydroxybutanoyl-CoA. (S)-3-Hydroxybutanoyl-CoA <=> Crotonoyl-CoA + H2O (R03026, EC 4.2.1.17). Catalysed by 3-hydroxyacyl-CoA dehydrogenase / enoyl-CoA hydratase / 3-hydroxybutyryl-CoA epimerase: K529_005765.
* (S)-3-Hydroxybutanoyl-CoA <=> Acetoacetyl-CoA. (S)-3-Hydroxybutanoyl-CoA + NAD+ <=> Acetoacetyl-CoA + NADH + H+ (R01975, EC 1.1.1.35). Catalysed by 3-hydroxyacyl-CoA dehydrogenase / enoyl-CoA hydratase / 3-hydroxybutyryl-CoA epimerase: K529_005765.
* Acetoacetyl-CoA => Acetyl-CoA. 2 Acetyl-CoA <=> CoA + Acetoacetyl-CoA (R00238, EC 2.3.1.9). Catalysed by acetyl-CoA C-acetyltransferase: K529_000390, K529_005770, K529_013680, K529_015400, K529_020600.
* D-Lysine <=> 6-Amino-2-oxohexanoate (R13034). Catalysed by D-lysine oxidase: K529_003545.
* Delta1-Piperideine-2-carboxylate => L-Pipecolate. L-Pipecolate + NADP+ <=> Delta1-Piperideine-2-carboxylate + NADPH + H+ (R02203, EC 1.5.1.21). Catalysed by delta1-piperideine-2-carboxylate reductase: K529_019950.
* L-Pipecolate => (S)-2,3,4,5-Tetrahydropyridine-2-carboxylate. (S)-2,3,4,5-Tetrahydropyridine-2-carboxylate <=> L-Pipecolate (R08414). Catalysed by L-pipecolate oxidase: K529_003330.
* L-2-Aminoadipate 6-semialdehyde <=> L-2-Aminoadipate (R13037). Catalysed by L-aminoadipate-semialdehyde dehydrogenase: K529_012855.
* [Dihydrolipoyllysine-residue succinyltransferase] S-glutaryldihydrolipoyllysine => Glutaryl-CoA. Glutaryl-CoA + Enzyme N6-(dihydrolipoyl)lysine <=> CoA + [Dihydrolipoyllysine-residue succinyltransferase] S-glutaryldihydrolipoyllysine (R02571, EC 2.3.1.61). Catalysed by 2-oxoglutarate dehydrogenase E2 component (dihydrolipoamide succinyltransferase): K529_020690.
* Enzyme N6-(dihydrolipoyl)lysine => Enzyme N6-(lipoyl)lysine. Enzyme N6-(dihydrolipoyl)lysine + NAD+ <=> Enzyme N6-(lipoyl)lysine + NADH + H+ (R07618, EC 1.8.1.4). Catalysed by dihydrolipoyl dehydrogenase: K529_007910, K529_013600, K529_020665.
* L-Lysine => N6-(L-1,3-Dicarboxypropyl)-L-lysine. N6-(L-1,3-Dicarboxypropyl)-L-lysine + NAD+ + H2O <=> L-Lysine + 2-Oxoglutarate + NADH + H+ (R00715, EC 1.5.1.7). Catalysed by saccharopine dehydrogenase (NAD+, L-lysine forming): K529_000605.
* D-Lysine <=> 6-Amino-2-oxohexanoate. D-Lysine + 2-Oxo acid <=> 6-Amino-2-oxohexanoate + D-Amino acid (R02851, EC 2.6.1.21). Catalysed by D-alanine transaminase: K529_018945.
* 4-Trimethylammoniobutanal => 4-Trimethylammoniobutanoate. 4-Trimethylammoniobutanal + NAD+ + H2O <=> 4-Trimethylammoniobutanoate + NADH + H+ (R03283, EC 1.2.1.3). Catalysed by aldehyde dehydrogenase (NAD+): K529_000435, K529_000550, K529_009330, K529_019960.
* 4-Trimethylammoniobutanoate => Carnitine. 4-Trimethylammoniobutanoate + 2-Oxoglutarate + Oxygen <=> Carnitine + Succinate + CO2 (R02397, EC 1.14.11.1). Catalysed by gamma-butyrobetaine dioxygenase: K529_000315.
